LPS core biosynthesis in Paraburkholderia phenazinium

Class: Bacterial outer membrane biogenesis. Proteins placed by automatic annotation (unreviewed entries).

Member: lipid IVA 3-deoxy-D-manno-octulosonic acid transferase (EC 2.4.99.12). Genes: SAMN05444165_7170 (A0A1N6LGJ9)
  lipid IVA (E. coli) + CMP-3-deoxy-beta-D-manno-octulosonate = alpha-Kdo-(2->6)-lipid IVA (E. coli) + CMP + H(+) [RHEA:28066]
